Organism: Grallaria varia. Proteins placed by automatic annotation (unreviewed entries).

Sub-pathway: (R)-mevalonate from acetyl-CoA
Step 2 of 3: hydroxymethylglutaryl-CoA synthase (EC 2.3.3.10). Genes: Hmgcs2 (GRAVAR_R00190, A0A7K8ZDH9), Hmgcs1 (GRAVAR_R07100, A0A7K9A762)
  acetoacetyl-CoA + acetyl-CoA + H2O = (3S)-3-hydroxy-3-methylglutaryl-CoA + CoA + H(+) [RHEA:10188]
Step 3 of 3: hydroxymethylglutaryl-CoA reductase (NADPH) (EC 1.1.1.34). Genes: Hmgcr (GRAVAR_R14611, A0A7K8ZIZ9)
  (R)-mevalonate + 2 NADP(+) + CoA = (3S)-3-hydroxy-3-methylglutaryl-CoA + 2 NADPH + 2 H(+) [RHEA:15989]

Pathway: (R)-mevalonate biosynthesis (metabolic intermediate biosynthesis) in Grallaria varia.
